# C5-Branched dibasic acid metabolism - Mycobacterium avium 104
KEGG pathway mav00660
Organism: Mycobacterium avium 104 (Prokaryotes > Bacteria > Actinomycetota > Mycobacterium)
Genes are placed on KEGG's reference pathway by orthology. The organism may not use every step.
Class: Metabolism > Carbohydrate metabolism

Isoleucine biosynthesis, pyruvate => 2-oxobutanoate (module M00535, partly present)
1. Pyruvate => (R)-2-Methylmalate. Reaction R07399. No gene is listed for this step.
2. (R)-2-Methylmalate <=> 2-Methylmaleate. (R)-2-Methylmalate <=> 2-Methylmaleate + H2O (R03896, EC 4.2.1.35). Catalysed by 3-isopropylmalate/(R)-2-methylmalate dehydratase large subunit: MAV_1740, leuC (MAV_3838); 3-isopropylmalate/(R)-2-methylmalate dehydratase small subunit: MAV_1739, leuD (MAV_3837).
3. 2-Methylmaleate <=> D-erythro-3-Methylmalate. 2-Methylmaleate + H2O <=> D-erythro-3-Methylmalate (R03898, EC 4.2.1.35). Catalysed by 3-isopropylmalate/(R)-2-methylmalate dehydratase large subunit: MAV_1740, leuC; 3-isopropylmalate/(R)-2-methylmalate dehydratase small subunit: MAV_1739, leuD.
4. D-erythro-3-Methylmalate <=> 2-Oxobutanoate. 2-Oxobutanoate + CO2 + NADH + H+ <=> D-erythro-3-Methylmalate + NAD+ (R00994, EC 1.1.1.85). Catalysed by 3-isopropylmalate dehydrogenase: leuB (MAV_3845).

Further reactions
* Pyruvate => (S)-2-Acetolactate. (S)-2-Acetolactate + CO2 <=> 2 Pyruvate (R00226, EC 2.2.1.6). Catalysed by acetolactate synthase I/II/III large subunit: MAV_0648, MAV_2365, MAV_3788, MAV_4424, MAV_4935, MAV_5203; acetolactate synthase I/III small subunit: ilvN (MAV_3851).
* Itaconate <=> Itaconyl-CoA. ATP + Itaconate + CoA <=> ADP + Orthophosphate + Itaconyl-CoA (R02404, EC 6.2.1.5). Catalysed by succinyl-CoA synthetase alpha subunit: MAV_1075; succinyl-CoA synthetase beta subunit: MAV_1074.
* Itaconyl-CoA <=> Itaconate. Succinyl-CoA + Itaconate <=> Succinate + Itaconyl-CoA (R02407, EC 2.8.3.-). Catalysed by itaconate CoA-transferase: MAV_1892, MAV_2651.
* (S)-2-Methylmalate <=> (3S)-Citramalyl-CoA. Succinyl-CoA + (S)-2-Methylmalate <=> Succinate + (3S)-Citramalyl-CoA (R03154, EC 2.8.3.22). Catalysed by itaconate CoA-transferase: MAV_1892, MAV_2651.

Compounds on the reference map, across all species
Pyruvate; Acetyl-CoA; L-Glutamate; 2-Oxoglutarate; Acetate; Glyoxylate; Propanoyl-CoA; 2-Oxobutanoate; cis-Aconitate; Itaconate; Itaconyl-CoA; 4-Methylene-L-glutamate; (R)-Acetoin; (3S)-Citramalyl-CoA; 4-Methylene-L-glutamine; Mesaconate; 2-Methylmaleate; trans-Aconitate; (R)-2-Methylmalate; (S)-2-Methylmalate; 2-Hydroxyglutarate; Propanoyl phosphate; L-threo-3-Methylaspartate; (S)-2-Acetolactate; L-erythro-3-Methylmalyl-CoA; 2-Methylfumaryl-CoA; L-threo-3-Methylmalate; Methyloxaloacetate; D-threo-3-Methylmalate; D-erythro-3-Methylmalate; Parapyruvate; 4-Hydroxy-4-methylglutamate; 4-Methylene-2-oxoglutarate; 4-Methyl-L-glutamate; 2-Hydroxyparaconate

Related pathways
* Glycolysis / Gluconeogenesis; Citrate cycle (TCA cycle); Alanine, aspartate and glutamate metabolism; Valine, leucine and isoleucine biosynthesis; Pyruvate metabolism; Propanoate metabolism; Nicotinate and nicotinamide metabolism
